Coenzyme A biosynthesis in Methanolobus vulcani

Class: Cofactor biosynthesis. Proteins placed by automatic annotation (unreviewed entries).

Sub-pathway: CoA from (R)-pantothenate
Step 3 of 5: phosphopantothenoylcysteine decarboxylase (EC 4.1.1.36); phosphopantothenate--cysteine ligase (CTP) (EC 6.3.2.5). Genes: coaBC (SAMN04488589_0429, A0A7Z7AUN1), coaBC (FKV42_09755, A0A7Z8KNB0)
  N-[(R)-4-phosphopantothenoyl]-L-cysteine + H(+) = (R)-4'-phosphopantetheine + CO2 [RHEA:16793]
  (R)-4'-phosphopantothenate + L-cysteine + CTP = N-[(R)-4-phosphopantothenoyl]-L-cysteine + CMP + diphosphate + H(+) [RHEA:19397]
Step 4 of 5: pantetheine-phosphate adenylyltransferase (EC 2.7.7.3). Genes: coaD (SAMN04488589_0606, A0A7Z7AYE4), coaD (FKV42_04470, A0A7Z8KQT0)
  (R)-4'-phosphopantetheine + ATP + H(+) = 3'-dephospho-CoA + diphosphate [RHEA:19801]

Not placed at a step:
Member: 2-dehydropantoate 2-reductase (EC 1.1.1.169). Genes: SAMN04488589_1504 (A0A7Z7AWK6)
  (R)-pantoate + NADP(+) = 2-dehydropantoate + NADPH + H(+) [RHEA:16233]
  (R)-pantoate + NAD(+) = 2-dehydropantoate + NADH + H(+) [RHEA:61292]
Member: aspartate 1-decarboxylase (EC 4.1.1.11); tyrosine decarboxylase (EC 4.1.1.25). Genes: mfnA (SAMN04488589_2458, A0A7Z7AYN0), mfnA (FKV42_01790, A0A7Z8KQY7)
  L-aspartate + H(+) = beta-alanine + CO2 [RHEA:19497]
  L-tyrosine + H(+) = tyramine + CO2 [RHEA:14345]
Member: 4-phosphopantoate--beta-alanine ligase (EC 6.3.2.36). Genes: SAMN04488589_0432 (A0A7Z7AY67), FKV42_09740 (A0A7Z8P1Y8)
  (R)-4-phosphopantoate + beta-alanine + ATP = (R)-4'-phosphopantothenate + AMP + diphosphate + H(+) [RHEA:27930]
Member: pantoate kinase (EC 2.7.1.169). Genes: SAMN04488589_0430 (A0A7Z7AUN0), FKV42_09750 (A0A7Z8P4Q7)
  (R)-pantoate + ATP = (R)-4-phosphopantoate + ADP + H(+) [RHEA:28246]
Member: GTP-dependent dephospho-CoA kinase (EC 2.7.1.237). Genes: SAMN04488589_0199 (A0A7Z7AUB7), FKV42_02795 (A0A7Z8P309)
  3'-dephospho-CoA + GTP = GDP + CoA + H(+) [RHEA:61156]
Member: 2-dehydropantoate 2-reductase (EC 1.1.1.169). Genes: FKV42_05965 (A0A7Z8KPX0)
  (R)-pantoate + NAD(+) = 2-dehydropantoate + NADH + H(+) [RHEA:61292]
  (R)-pantoate + NADP(+) = 2-dehydropantoate + NADPH + H(+) [RHEA:16233]
